One subsystem of AGORA2 Alistipes senegalensis JC50, a genome-scale metabolic model of Alistipes senegalensis JC50, version 2.01: 10 reactions and 11 genes.

reaction | equation | compartment | EC | gene rule | PMID
3,4-Dihydroxy-2-butanone-4-phosphate synthase | D-ribulose 5-phosphate(2-) → 3,4-dihydroxy-2-butanone 4-phosphate + Formate + H+ | cytosol | 4.1.99.12 | HGAL_RS04570 and HGAL_RS04570 | -
riboflavin synthase | 4-(1-D-Ribitylamino)-5-aminouracil + 3,4-dihydroxy-2-butanone 4-phosphate → 6,7-Dimethyl-8-(1-D-ribityl)lumazine + 2 H2O + phosphate | cytosol | 2.5.1.9 | HGAL_RS11940 | -
riboflavin synthase | 2 6,7-Dimethyl-8-(1-D-ribityl)lumazine → 4-(1-D-Ribitylamino)-5-aminouracil + Riboflavin | cytosol | 2.5.1.9 | HGAL_RS02480 | -
Riboflavin Kinase | ATP + Riboflavin → ADP + FMN + H+ | cytosol | 2.7.1.26 | (HGAL_RS02250 or HGAL_RS02245 or HGAL_RS05630) and (HGAL_RS05630 or HGAL_RS02245 or HGAL_RS02250) | -
FMN Adenylyltransferase | ATP + FMN + H+ → FAD + Diphosphate | cytosol | 2.7.7.2 | (HGAL_RS02245 or HGAL_RS05630 or HGAL_RS02250) and (HGAL_RS02250 or HGAL_RS02245 or HGAL_RS05630) | -
GTP cyclohydrolase II | GTP + 3 H2O → 2,5-Diamino-6-hydroxy-4-(5-phosphoribosylamino)-pyrimidine + Formate + 2 H+ + Diphosphate | cytosol | 3.5.4.25 | HGAL_RS04570 | -
diaminohydroxyphosphoribosylaminopyrimidine deaminase | 2,5-Diamino-6-hydroxy-4-(5-phosphoribosylamino)-pyrimidine + H2O + H+ → 5-Amino-6-(5-phosphoribosylamino)uracil + Ammonium | cytosol | 3.5.4.26 | (HGAL_RS04820 and unknown gene) or HGAL_RS05520 | -
5-amino-6-(5-phosphoribosylamino)uracil reductase | 5-Amino-6-(5-phosphoribosylamino)uracil + H+ + NADPH → 5-Amino-6-(5-phosphoribitylamino)uracil + NADP+ | cytosol | 1.1.1.193 | HGAL_RS04820 | -
GTP diphosphokinase | ATP + GTP → AMP + Guanosine 3-diphosphate 5-triphosphate + H+ | cytosol | 2.7.6.5 | HGAL_RS14715 or HGAL_RS04365 | -
5-Nucleotidase (dTMP) | H2O + NMN → phosphate + N-Ribosylnicotinamide | cytosol | 3.1.3.35, 3.1.3.5, 3.1.3.89 | HGAL_RS11805 | -

Genes: HGAL_RS04820, HGAL_RS04570, HGAL_RS05520, HGAL_RS02245, HGAL_RS05630, HGAL_RS02250, HGAL_RS14715, HGAL_RS04365, HGAL_RS11805, HGAL_RS11940, HGAL_RS02480

Subsystem: Vitamin B2 metabolism